Ribosome biogenesis in eukaryotes - Rothia kristinae
KEGG pathway rkr03008
Organism: Rothia kristinae (Prokaryotes > Bacteria > Actinomycetota > Rothia)
Derived from the reference map by orthology, which does not show that the pathway is active here.
Class: Genetic Information Processing > Translation

## Genes
- I6G21_10225: ribonuclease III [K03685; EC 3.1.26.3]
- orn (I6G21_09960): oligoribonuclease [K13288; EC 3.1.-.-]
